A KEGG organism pathway
Organism: Metabacillus dongyingensis (Prokaryotes > Bacteria > Bacilli > Metabacillus)
Derived from the reference map by orthology, which does not show that the pathway is active here.

Reactions:
* 3-Oxo-OPC8-CoA => OPC6-CoA. OPC6-CoA + Acetyl-CoA <=> CoA + 3-Oxo-OPC8-CoA (R07891, EC 2.3.1.16). Catalysed by acetyl-CoA acyltransferase: K8L98_21705.
* 3-Oxo-OPC6-CoA => OPC4-CoA. OPC4-CoA + Acetyl-CoA <=> CoA + 3-Oxo-OPC6-CoA (R07895, EC 2.3.1.16). Catalysed by acetyl-CoA acyltransferase: K8L98_21705.
* 3-Oxo-OPC4-CoA => (+)-7-Isojasmonic acid CoA. (+)-7-Isojasmonic acid CoA + Acetyl-CoA <=> CoA + 3-Oxo-OPC4-CoA (R07899, EC 2.3.1.16). Catalysed by acetyl-CoA acyltransferase: K8L98_21705.

The pathway described above: alpha-Linolenic acid metabolism - Metabacillus dongyingensis
KEGG pathway mdg00592
Class: Metabolism > Lipid metabolism
